NAD(+) biosynthesis in Tumebacillus flagellatus

Class: Cofactor biosynthesis. Proteins placed by automatic annotation (unreviewed entries).

Sub-pathway: nicotinate D-ribonucleotide from nicotinate
Step 1 of 1: nicotinate phosphoribosyltransferase (EC 6.3.4.21). Genes: EL26_21310 (A0A074LNE9)
  5-phospho-alpha-D-ribose 1-diphosphate + nicotinate + ATP + H2O = nicotinate beta-D-ribonucleotide + ADP + phosphate + diphosphate [RHEA:36163]

Sub-pathway: quinolinate from L-kynurenine
Step 2 of 3: kynureninase (EC 3.7.1.3). Genes: kynU (EL26_09965, A0A074LUB5)
  L-kynurenine + H2O = anthranilate + L-alanine + H(+) [RHEA:16813]
  3-hydroxy-L-kynurenine + H2O = 3-hydroxyanthranilate + L-alanine + H(+) [RHEA:25143]

Sub-pathway: quinolinate from iminoaspartate
Step 1 of 1: quinolinate synthase (EC 2.5.1.72). Genes: nadA (EL26_10500, A0A074LSC6)
  iminosuccinate + dihydroxyacetone phosphate = quinolinate + phosphate + 2 H2O + H(+) [RHEA:25888]

Sub-pathway: nicotinate D-ribonucleotide from quinolinate
Step 1 of 1: nicotinate-nucleotide diphosphorylase (carboxylating) (EC 2.4.2.19). Genes: EL26_10490 (A0A074LQL0)
  nicotinate beta-D-ribonucleotide + CO2 + diphosphate = quinolinate + 5-phospho-alpha-D-ribose 1-diphosphate + 2 H(+) [RHEA:12733]

Sub-pathway: deamido-NAD(+) from nicotinate D-ribonucleotide
Step 1 of 1: nicotinate-nucleotide adenylyltransferase (EC 2.7.7.18). Genes: nadD (EL26_00990, A0A074LWD3)
  nicotinate beta-D-ribonucleotide + ATP + H(+) = deamido-NAD(+) + diphosphate [RHEA:22860]

Sub-pathway: NAD(+) from deamido-NAD(+) (ammonia route)
Step 1 of 1: NAD(+) synthase (EC 6.3.1.5). Genes: nadE (EL26_21315, A0A074LJU8)
  deamido-NAD(+) + NH4(+) + ATP = AMP + diphosphate + NAD(+) + H(+) [RHEA:21188]
